Arginine biosynthesis - Bos taurus (cow)
KEGG pathway bta00220
Organism: Bos taurus (cow) (Eukaryotes > Animals > Mammals > Artiodactyla)
The steps and any description are KEGG's general ones. This genome's genes are matched to them by orthology.
Class: Metabolism > Amino acid metabolism

[Urea cycle (module M00029, complete in this genome)]
1) Ammonia => Carbamoyl phosphate. 2 ATP + Ammonia + CO2 + H2O <=> 2 ADP + Orthophosphate + Carbamoyl phosphate (R00149, EC 6.3.4.16). Catalysed by carbamoyl-phosphate synthase (ammonia): CPS1 (510506).
2) Carbamoyl phosphate + L-Ornithine => L-Citrulline. Carbamoyl phosphate + L-Ornithine <=> Orthophosphate + L-Citrulline (R01398, EC 2.1.3.3). Catalysed by ornithine carbamoyltransferase: OTC (280887).
3) L-Citrulline + L-Aspartate => N-(L-Arginino)succinate. ATP + L-Citrulline + L-Aspartate <=> AMP + Diphosphate + N-(L-Arginino)succinate (R01954, EC 6.3.4.5). Catalysed by argininosuccinate synthase: ASS1 (280726).
4) N-(L-Arginino)succinate => L-Arginine + Fumarate. N-(L-Arginino)succinate <=> Fumarate + L-Arginine (R01086, EC 4.3.2.1). Catalysed by argininosuccinate lyase: ASL (512771).
5) L-Arginine => L-Ornithine + Urea. L-Arginine + H2O <=> L-Ornithine + Urea (R00551, EC 3.5.3.1). Catalysed by arginase: ARG1 (513608), ARG2 (518752).

[Ornithine-ammonia cycle (module M00978, partly present)]
1) Ammonia => L-Glutamine. ATP + L-Glutamate + Ammonia <=> ADP + Orthophosphate + L-Glutamine (R00253, EC 6.3.1.2). Catalysed by glutamine synthetase: GLUL (281199).
2) L-Glutamine => Carbamoyl phosphate. 2 ATP + L-Glutamine + HCO3- + H2O <=> 2 ADP + Orthophosphate + L-Glutamate + Carbamoyl phosphate (R00575, EC 6.3.5.5). Catalysed by carbamoyl-phosphate synthase / aspartate carbamoyltransferase / dihydroorotase: CAD (504261).
3) Carbamoyl phosphate => L-Citrulline. Reaction R01398 (OTC), as in step 2 of module M00029.
4) L-Citrulline => N-(L-Arginino)succinate. Reaction R01954 (ASS1), as in step 3 of module M00029.
5) N-(L-Arginino)succinate => L-Arginine. Reaction R01086 (ASL), as in step 4 of module M00029.
6) L-Arginine => CO2 + Ammonia. Reaction R13308. No gene is listed for this step.

[Further reactions]
  L-Glutamate => N-Acetyl-L-glutamate. Acetyl-CoA + L-Glutamate <=> CoA + N-Acetyl-L-glutamate (R00259, EC 2.3.1.1). Catalysed by N-acetylglutamate synthase: NAGS (538004).
  N-Acetylornithine => L-Ornithine. N-Acetylornithine + H2O <=> Acetate + L-Ornithine (R00669, EC 3.5.1.14). Catalysed by aminoacylase: ACY1 (768058).
  L-Glutamate <=> Ammonia. L-Glutamate + NAD+ + H2O <=> 2-Oxoglutarate + Ammonia + NADH + H+ (R00243, EC 1.4.1.3). Catalysed by glutamate dehydrogenase (NAD(P)+): GLUD1 (281785).
  L-Glutamate <=> Ammonia. L-Glutamate + NADP+ + H2O <=> 2-Oxoglutarate + Ammonia + NADPH + H+ (R00248, EC 1.4.1.3). Catalysed by glutamate dehydrogenase (NAD(P)+): GLUD1.
  L-Arginine <=> L-Citrulline. 2 L-Arginine + 4 Oxygen + 3 NADPH + 3 H+ <=> 2 Nitric oxide + 2 L-Citrulline + 3 NADP+ + 4 H2O (R00557, EC 1.14.13.39). Catalysed by nitric-oxide synthase, brain: NOS1 (536132); nitric-oxide synthase, inducible: NOS2 (282876); nitric-oxide synthase, endothelial: NOS3 (287024).
  L-Glutamine => Ammonia. L-Glutamine + H2O <=> L-Glutamate + Ammonia (R00256, EC 3.5.1.2, 6.3.5.5). Catalysed by glutaminase: GLS (525335), GLS2 (539561); carbamoyl-phosphate synthase / aspartate carbamoyltransferase / dihydroorotase: CAD.
  2-Oxoglutarate => L-Glutamate. L-Alanine + 2-Oxoglutarate <=> Pyruvate + L-Glutamate (R00258, EC 2.6.1.2). Catalysed by alanine transaminase: GPT (539188), GPT2 (618400).
  2-Oxoglutarate => L-Glutamate. L-Aspartate + 2-Oxoglutarate <=> Oxaloacetate + L-Glutamate (R00355, EC 2.6.1.1). Catalysed by aspartate aminotransferase, cytoplasmic: GOT1 (281206), GOT1L1 (507913); aspartate aminotransferase, mitochondrial: GOT2 (286886).

[Compounds on the reference map, across all species]
CO2; Ammonia; L-Glutamate; 2-Oxoglutarate; L-Aspartate; L-Arginine; L-Glutamine; L-Ornithine; Urea; Fumarate; Carbamoyl phosphate; HCO3-; L-Citrulline; N-Acetylornithine; N-Acetyl-L-glutamate; Urea-1-carboxylate; N-Acetyl-L-glutamate 5-semialdehyde; N-(L-Arginino)succinate; N-Acetyl-L-glutamate 5-phosphate; N-Acetyl-L-citrulline; LysW-L-glutamate; LysW-L-glutamyl 5-phosphate; LysW-L-glutamate 5-semialdehyde; LysW-L-ornithine

[Modules complete in this genome]
  Urea cycle (M00029)
  Arginine biosynthesis, ornithine => arginine (M00844)

[Related pathways]
  Citrate cycle (TCA cycle); Pyrimidine metabolism; Alanine, aspartate and glutamate metabolism; Arginine and proline metabolism; D-Amino acid metabolism; Nitrogen metabolism
